One subsystem of EMBL GEMs Natribacillus halophilus DSM 21771, a genome-scale metabolic model of Natribacillus halophilus DSM 21771: 37 reactions and 24 genes.
The model file names no subsystems; reactions are grouped by the subsystem or pathway that their identifiers have in BiGG, VMH, KEGG or MetaCyc, so a group may be only a fragment of its pathway.

reaction | equation | compartment | EC | gene rule | PMID
4 aminobutyrate reversible transport in via proton symport | 4-Aminobutanoate [extracellular space] + H+ [extracellular space] ⇌ 4-Aminobutanoate [cytosol] + H+ [cytosol] | several | - | - | -
Acetoacetate transport via proton symport | Acetoacetate [extracellular space] + H+ [extracellular space] ⇌ Acetoacetate [cytosol] + H+ [cytosol] | several | - | WP_090398983.1 | -
Acetaldehyde reversible transport | Acetaldehyde [extracellular space] ⇌ Acetaldehyde [cytosol] | several | - | none (spontaneous) | -
N-acetylneuraminate proton symport | N-Acetylneuraminate [extracellular space] + H+ [extracellular space] → N-Acetylneuraminate [cytosol] + H+ [cytosol] | several | - | - | -
L alanine reversible transport via proton symport | L-Alanine [extracellular space] + H+ [extracellular space] ⇌ L-Alanine [cytosol] + H+ [cytosol] | several | - | WP_090398789.1 | -
Alanine-Sodium symporter | L-Alanine [extracellular space] + Sodium [extracellular space] → L-Alanine [cytosol] + Sodium [cytosol] | several | - | WP_090398789.1 | -
Butyrate transport via proton symport, reversible | Butyrate (n-C4:0) [extracellular space] + H+ [extracellular space] ⇌ Butyrate (n-C4:0) [cytosol] + H+ [cytosol] | several | - | WP_090398983.1 | -
Benzoate transport (diffusion) | Benzoate [extracellular space] ⇌ Benzoate [cytosol] | several | - | none (spontaneous) | -
Lysine/Cadaverine antiporter | 1,5-Diaminopentane [cytosol] + H+ [extracellular space] + L-Lysine [extracellular space] → H+ [cytosol] + L-Lysine [cytosol] + 1,5-Diaminopentane [extracellular space] | several | - | - | -
Choline transport via proton symport | Choline [extracellular space] + H+ [extracellular space] ⇌ Choline [cytosol] + H+ [cytosol] | several | - | WP_090400100.1 | -
CO2 transporter via diffusion | CO2 [extracellular space] ⇌ CO2 [cytosol] | several | - | none (spontaneous) | -
Carnitine/butyrobetaine antiporter | Gamma-butyrobetaine [cytosol] + L-Carnitine [extracellular space] → L-Carnitine [cytosol] + Gamma-butyrobetaine [extracellular space] | several | - | - | -
Deoxycytidine transport in via proton symport | Deoxycytidine [extracellular space] + H+ [extracellular space] → Deoxycytidine [cytosol] + H+ [cytosol] | several | - | WP_090398136.1 | -
D lactate transport via proton symport | H+ [extracellular space] + D-Lactate [extracellular space] ⇌ H+ [cytosol] + D-Lactate [cytosol] | several | - | WP_090396961.1 | -
Deoxyribose transport via ABC system | ATP [cytosol] + H2O [cytosol] + Deoxyribose [extracellular space] → ADP [cytosol] + H+ [cytosol] + Phosphate [cytosol] + Deoxyribose [cytosol] | several | - | - | -
Glyceraldehyde facilitated diffusion | D-Glyceraldehyde [extracellular space] ⇌ D-Glyceraldehyde [cytosol] | several | - | WP_090399748.1 | -
Glycolate transport via proton symport, reversible | Glycolate [extracellular space] + H+ [extracellular space] ⇌ Glycolate [cytosol] + H+ [cytosol] | several | - | WP_090396961.1 | -
Glycerol transport via channel | Glycerol [cytosol] ⇌ Glycerol [extracellular space] | several | - | WP_090399748.1 | -
Glycine reversible transport via proton symport | Glycine [extracellular space] + H+ [extracellular space] ⇌ Glycine [cytosol] + H+ [cytosol] | several | - | WP_090398789.1 | -
Guanine reversible transport via proton symport | Guanine [extracellular space] + H+ [extracellular space] → Guanine [cytosol] + H+ [cytosol] | several | - | WP_090398669.1 or WP_090399170.1 | -
H2O transport via diffusion | H2O [extracellular space] ⇌ H2O [cytosol] | several | - | none (spontaneous) | -
H2St | Hydrogen sulfide [extracellular space] ⇌ Hydrogen sulfide [cytosol] | several | - | none (spontaneous) | -
Hypoxanthine reversible transport via proton symport | H+ [extracellular space] + Hypoxanthine [extracellular space] → H+ [cytosol] + Hypoxanthine [cytosol] | several | - | WP_090398669.1 or WP_090399170.1 | -
Indole transport via proton symport, reversible | H+ [extracellular space] + Indole [extracellular space] ⇌ H+ [cytosol] + Indole [cytosol] | several | - | - | -
Potassium reversible transport  via proton symport | H+ [extracellular space] + Potassium [extracellular space] → H+ [cytosol] + Potassium [cytosol] | several | - | WP_090398971.1 | -
L lactate reversible transport via proton symport | H+ [extracellular space] + L-Lactate [extracellular space] ⇌ H+ [cytosol] + L-Lactate [cytosol] | several | - | WP_090396961.1 | -
Sodium proton antiporter  HNA is 11 | Sodium [cytosol] + H+ [extracellular space] → H+ [cytosol] + Sodium [extracellular space] | several | - | WP_090395868.1 or WP_090395869.1 or WP_090397847.1 or WP_090397892.1 or WP_090399129.1 or WP_090399130.1 or WP_090399131.1 or WP_090399132.1 or WP_090399194.1 | -
Sodium proton antiporter (H:NA is 1.5) | 2 Sodium [cytosol] + 3 H+ [extracellular space] → 3 H+ [cytosol] + 2 Sodium [extracellular space] | several | - | WP_090398635.1 | -
Ammonia reversible transport | Ammonium [extracellular space] ⇌ Ammonium [cytosol] | several | - | none (spontaneous) | -
O2 transport  diffusion | O2 [extracellular space] ⇌ O2 [cytosol] | several | - | none (spontaneous) | -
Pantothenate sodium symporter | Sodium [extracellular space] + (R)-Pantothenate [extracellular space] ⇌ Sodium [cytosol] + (R)-Pantothenate [cytosol] | several | - | WP_090396196.1 | -
L proline reversible transport via proton symport | H+ [extracellular space] + L-Proline [extracellular space] ⇌ H+ [cytosol] + L-Proline [cytosol] | several | - | WP_090397865.1 or WP_090398399.1 | -
Na+/Proline-L symporter | Sodium [extracellular space] + L-Proline [extracellular space] → Sodium [cytosol] + L-Proline [cytosol] | several | - | WP_090397446.1 or WP_090398399.1 | -
SO4t4 2 | 2 Sodium [extracellular space] + Sulfate [extracellular space] → 2 Sodium [cytosol] + Sulfate [cytosol] | several | - | WP_090396036.1 | -
Thiamine transport in via proton symport | H+ [extracellular space] + Thiamin [extracellular space] → H+ [cytosol] + Thiamin [cytosol] | several | - | - | -
Urea transport via facilitate diffusion | Urea [extracellular space] ⇌ Urea [cytosol] | several | - | WP_090399748.1 | -
Uridine transport in via proton symport | H+ [extracellular space] + Uridine [extracellular space] → H+ [cytosol] + Uridine [cytosol] | several | - | WP_090398136.1 | -

Genes: WP_090398983.1, WP_090398789.1, WP_090400100.1, WP_090398136.1, WP_090396961.1, WP_090399748.1, WP_090398669.1, WP_090399170.1, WP_090398971.1, WP_090395868.1, WP_090395869.1, WP_090397847.1, WP_090397892.1, WP_090399129.1, WP_090399130.1, WP_090399131.1, WP_090399132.1, WP_090399194.1, WP_090398635.1, WP_090396196.1, WP_090397865.1, WP_090398399.1, WP_090397446.1, WP_090396036.1

Subsystem: Transport, extracellular